Streptococcus thermophilus CBC-S77: enzymatic reactions outside pathways, EC 1.11

Source: Streptococcus_thermophilus_CBC_S77_PGDB

Reactions:
- a reduced thioredoxin + an organic hydroperoxide => an oxidized thioredoxin + H2O + an alcohol (EC 1.11.1.24; 1.11.1.15-RXN)
   enzyme: putative thiol peroxidase, encoded by tpx (NDNNOAAD_01686)
